One subsystem of EMBL GEMs Pelobacter carbinolicus DSM 2380, a genome-scale metabolic model of Pelobacter carbinolicus DSM 2380: 15 reactions and 10 genes.
The model file names no subsystems; reactions are grouped by the subsystem or pathway that their identifiers have in BiGG, VMH, KEGG or MetaCyc, so a group may be only a fragment of its pathway.

1. Homoserine O trans acetylase, EC 2.3.1.31
   Acetyl-CoA + L-Homoserine <-> Coenzyme A + O Acetyl L homoserine  (cytosol)
   Genes: WP_011340104.1 or WP_011341453.1

2. O acetylhomoserine  thiol  lyase, EC 2.5.1.49
   Hydrogen sulfide + O Acetyl L homoserine -> Acetate + H+ + L-Homocysteine  (cytosol)
   Genes: WP_011341182.1 or WP_011341453.1

3. Adenosylhomocysteinase, EC 3.3.1.1
   S-Adenosyl-L-homocysteine + H2O <-> Adenosine + L-Homocysteine  (cytosol)
   Genes: WP_011341670.1

4. Methionine synthase, EC 2.1.1.13
   5-Methyltetrahydrofolate + L-Homocysteine -> H+ + L-Methionine + 5,6,7,8-Tetrahydrofolate  (cytosol)
   Genes: WP_011340124.1 or WP_011342501.1

5. Methionine adenosyltransferase, EC 2.5.1.6
   ATP + H2O + L-Methionine -> S-Adenosyl-L-methionine + Phosphate + Diphosphate  (cytosol)
   Genes: WP_011339845.1 or WP_011341674.1

6. Cytosine 5 methyltransferase, EC 2.1.1.37
   S-Adenosyl-L-methionine + Cytosine <-> S-Adenosyl-L-homocysteine + H+ + 5-Methylcytosine  (cytosol)

7. Methionine oxidation (spontaneous)
   Hydrogen peroxide + L-Methionine -> H2O + L-Methionine Sulfoxide  (cytosol)
   Genes: none (spontaneous)

8. L-methionine-S-oxide reductase, EC 1.8.4.14
   L-Methionine Sulfoxide + Reduced thioredoxin -> H2O + L-Methionine + Oxidized thioredoxin  (cytosol)
   Genes: WP_011342388.1

9. Methionine oxidation 2 (spontaneous)
   Hydrogen peroxide + L-Methionine -> H2O + L-methionine-R-sulfoxide  (cytosol)
   Genes: none (spontaneous)

10. L-methionine-R-sulfoxide reductase, EC 1.8.4.14
   L-methionine-R-sulfoxide + Reduced thioredoxin -> H2O + L-Methionine + Oxidized thioredoxin  (cytosol)
   Genes: WP_011342388.1

11. METS, EC 2.1.1.13
   5-Methyltetrahydrofolate + L-Homocysteine -> L-Methionine + 5,6,7,8-Tetrahydrofolate  (cytosol)
   Genes: WP_011340124.1

12. Homoserine O-succinyltransferase, EC 2.3.1.46
   L-Homoserine + Succinyl-CoA -> Coenzyme A + O-Succinyl-L-homoserine  (cytosol)

13. O-succinylhomoserine lyase (L-cysteine), EC 2.5.1.48
   L-Cysteine + O-Succinyl-L-homoserine -> L-Cystathionine + H+ + Succinate  (cytosol)
   Genes: WP_011341453.1

14. Cystathionine b-lyase, EC 4.4.1.8
   L-Cystathionine + H2O -> L-Homocysteine + Ammonium + Pyruvate  (cytosol)
   Genes: WP_011342819.1

15. O-succinylhomoserine lyase (H2S), EC 2.5.1.48
   Hydrogen sulfide + O-Succinyl-L-homoserine -> H+ + L-Homocysteine + Succinate  (cytosol)
   Genes: WP_011341453.1

Genes: WP_011341670.1, WP_011341182.1, WP_011341453.1, WP_011342819.1, WP_011340104.1, WP_011339845.1, WP_011341674.1, WP_011340124.1, WP_011342501.1, WP_011342388.1

Subsystem: Methionine Metabolism